Tp57577_TGAC_v2_gene37752 targets
Trifolium pratense, PlantRegMap

Method: promoter motif matches that lie in conserved elements or pass the FunTFBS conservation filter

Targets with a functional binding site (FunTFBS) (31):
Tp57577_TGAC_v2_gene14672, Tp57577_TGAC_v2_gene16589, Tp57577_TGAC_v2_gene16883, Tp57577_TGAC_v2_gene18498, Tp57577_TGAC_v2_gene1871, Tp57577_TGAC_v2_gene19099, Tp57577_TGAC_v2_gene19379, Tp57577_TGAC_v2_gene19923, Tp57577_TGAC_v2_gene22819, Tp57577_TGAC_v2_gene24326, Tp57577_TGAC_v2_gene25146, Tp57577_TGAC_v2_gene25950, Tp57577_TGAC_v2_gene2653, Tp57577_TGAC_v2_gene29746, Tp57577_TGAC_v2_gene3001, Tp57577_TGAC_v2_gene31671, Tp57577_TGAC_v2_gene31926, Tp57577_TGAC_v2_gene32136, Tp57577_TGAC_v2_gene33136, Tp57577_TGAC_v2_gene35845, Tp57577_TGAC_v2_gene3726, Tp57577_TGAC_v2_gene37562, Tp57577_TGAC_v2_gene38485, Tp57577_TGAC_v2_gene38679, Tp57577_TGAC_v2_gene39243,
Tp57577_TGAC_v2_gene4047, Tp57577_TGAC_v2_gene5940, Tp57577_TGAC_v2_gene6748, Tp57577_TGAC_v2_gene8292, Tp57577_TGAC_v2_gene8407, Tp57577_TGAC_v2_gene9008

Targets with a motif in a conserved element (176):
Tp57577_TGAC_v2_gene13150, Tp57577_TGAC_v2_gene24197, Tp57577_TGAC_v2_gene11873, Tp57577_TGAC_v2_gene17888, Tp57577_TGAC_v2_gene18592, Tp57577_TGAC_v2_gene15438, Tp57577_TGAC_v2_gene697, Tp57577_TGAC_v2_gene27945, Tp57577_TGAC_v2_gene16752, Tp57577_TGAC_v2_gene11885, Tp57577_TGAC_v2_gene5871, Tp57577_TGAC_v2_gene10747, Tp57577_TGAC_v2_gene7815, Tp57577_TGAC_v2_gene20951, Tp57577_TGAC_v2_gene26014, Tp57577_TGAC_v2_gene18724, Tp57577_TGAC_v2_gene3285, Tp57577_TGAC_v2_gene15174, Tp57577_TGAC_v2_gene28298, Tp57577_TGAC_v2_gene31637, Tp57577_TGAC_v2_gene1781, Tp57577_TGAC_v2_gene26370, Tp57577_TGAC_v2_gene25205, Tp57577_TGAC_v2_gene28209, Tp57577_TGAC_v2_gene34005,
Tp57577_TGAC_v2_gene33853, Tp57577_TGAC_v2_gene38289, Tp57577_TGAC_v2_gene30871, Tp57577_TGAC_v2_gene35657, Tp57577_TGAC_v2_gene35035, Tp57577_TGAC_v2_gene11942, Tp57577_TGAC_v2_gene4464, Tp57577_TGAC_v2_gene18089, Tp57577_TGAC_v2_gene29119, Tp57577_TGAC_v2_gene2022, Tp57577_TGAC_v2_gene30285, Tp57577_TGAC_v2_gene29744, Tp57577_TGAC_v2_gene37542, Tp57577_TGAC_v2_gene5371, Tp57577_TGAC_v2_gene4500, Tp57577_TGAC_v2_gene34056, Tp57577_TGAC_v2_gene37243, Tp57577_TGAC_v2_gene6008, Tp57577_TGAC_v2_gene19537, Tp57577_TGAC_v2_gene16095, Tp57577_TGAC_v2_gene28760, Tp57577_TGAC_v2_gene9982, Tp57577_TGAC_v2_gene22272, Tp57577_TGAC_v2_gene26882, Tp57577_TGAC_v2_gene34206,
Tp57577_TGAC_v2_gene6525, Tp57577_TGAC_v2_gene10251, Tp57577_TGAC_v2_gene16259, Tp57577_TGAC_v2_gene4706, Tp57577_TGAC_v2_gene26051, Tp57577_TGAC_v2_gene27056, Tp57577_TGAC_v2_gene8200, Tp57577_TGAC_v2_gene34256, Tp57577_TGAC_v2_gene24671, Tp57577_TGAC_v2_gene26162, Tp57577_TGAC_v2_gene4761, Tp57577_TGAC_v2_gene10740, Tp57577_TGAC_v2_gene4657, Tp57577_TGAC_v2_gene12099, Tp57577_TGAC_v2_gene28738, Tp57577_TGAC_v2_gene21176, Tp57577_TGAC_v2_gene6685, Tp57577_TGAC_v2_gene10525, Tp57577_TGAC_v2_gene33172, Tp57577_TGAC_v2_gene37030, Tp57577_TGAC_v2_gene9604, Tp57577_TGAC_v2_gene14770, Tp57577_TGAC_v2_gene33391, Tp57577_TGAC_v2_gene35793, Tp57577_TGAC_v2_gene9089,
Tp57577_TGAC_v2_gene32480, Tp57577_TGAC_v2_gene12519, Tp57577_TGAC_v2_gene8747, Tp57577_TGAC_v2_gene4827, Tp57577_TGAC_v2_gene28276, Tp57577_TGAC_v2_gene37050, Tp57577_TGAC_v2_gene9936, Tp57577_TGAC_v2_gene15289, Tp57577_TGAC_v2_gene23987, Tp57577_TGAC_v2_gene21590, Tp57577_TGAC_v2_gene33495, Tp57577_TGAC_v2_gene26878, Tp57577_TGAC_v2_gene33621, Tp57577_TGAC_v2_gene28735, Tp57577_TGAC_v2_gene6013, Tp57577_TGAC_v2_gene23201, Tp57577_TGAC_v2_gene33802, Tp57577_TGAC_v2_gene39238, Tp57577_TGAC_v2_gene2145, Tp57577_TGAC_v2_gene3347, Tp57577_TGAC_v2_gene15634, Tp57577_TGAC_v2_gene35012, Tp57577_TGAC_v2_gene20166, Tp57577_TGAC_v2_gene5840, Tp57577_TGAC_v2_gene2076,
Tp57577_TGAC_v2_gene7798, Tp57577_TGAC_v2_gene37457, Tp57577_TGAC_v2_gene17595, Tp57577_TGAC_v2_gene37578, Tp57577_TGAC_v2_gene7793, Tp57577_TGAC_v2_gene24216, Tp57577_TGAC_v2_gene23284, Tp57577_TGAC_v2_gene31039, Tp57577_TGAC_v2_gene31670, Tp57577_TGAC_v2_gene8672, Tp57577_TGAC_v2_gene37412, Tp57577_TGAC_v2_gene31636, Tp57577_TGAC_v2_gene21287, Tp57577_TGAC_v2_gene28792, Tp57577_TGAC_v2_gene11348, Tp57577_TGAC_v2_gene21308, Tp57577_TGAC_v2_gene15366, Tp57577_TGAC_v2_gene11590, Tp57577_TGAC_v2_gene11591, Tp57577_TGAC_v2_gene37997, Tp57577_TGAC_v2_gene25003, Tp57577_TGAC_v2_gene24788, Tp57577_TGAC_v2_gene30349, Tp57577_TGAC_v2_gene1448, Tp57577_TGAC_v2_gene31052,
Tp57577_TGAC_v2_gene33249, Tp57577_TGAC_v2_gene33379, Tp57577_TGAC_v2_gene12336, Tp57577_TGAC_v2_gene27784, Tp57577_TGAC_v2_gene26661, Tp57577_TGAC_v2_gene13064, Tp57577_TGAC_v2_gene23390, Tp57577_TGAC_v2_gene28618, Tp57577_TGAC_v2_gene9021, Tp57577_TGAC_v2_gene16444, Tp57577_TGAC_v2_gene6226, Tp57577_TGAC_v2_gene2574, Tp57577_TGAC_v2_gene30195, Tp57577_TGAC_v2_gene5894, Tp57577_TGAC_v2_gene10675, Tp57577_TGAC_v2_gene25371, Tp57577_TGAC_v2_gene1967, Tp57577_TGAC_v2_gene20053, Tp57577_TGAC_v2_gene8162, Tp57577_TGAC_v2_gene26037, Tp57577_TGAC_v2_gene20181, Tp57577_TGAC_v2_gene2234, Tp57577_TGAC_v2_gene2769, Tp57577_TGAC_v2_gene8402, Tp57577_TGAC_v2_gene1400,
Tp57577_TGAC_v2_gene39237, Tp57577_TGAC_v2_gene36707, Tp57577_TGAC_v2_gene6844, Tp57577_TGAC_v2_gene36635, Tp57577_TGAC_v2_gene16398, Tp57577_TGAC_v2_gene23604, Tp57577_TGAC_v2_gene32432, Tp57577_TGAC_v2_gene3028, Tp57577_TGAC_v2_gene20256, Tp57577_TGAC_v2_gene18620, Tp57577_TGAC_v2_gene28210, Tp57577_TGAC_v2_gene21390, Tp57577_TGAC_v2_gene27350, Tp57577_TGAC_v2_gene1355, Tp57577_TGAC_v2_gene9456, Tp57577_TGAC_v2_gene21126, Tp57577_TGAC_v2_gene11760, Tp57577_TGAC_v2_gene17045, Tp57577_TGAC_v2_gene32298, Tp57577_TGAC_v2_gene26415, Tp57577_TGAC_v2_gene32200, Tp57577_TGAC_v2_gene11703, Tp57577_TGAC_v2_gene2070, Tp57577_TGAC_v2_gene8060, Tp57577_TGAC_v2_gene5662,
Tp57577_TGAC_v2_gene9828
